Organism: Populus trichocarpa
Source: MapMan bin assignment (PLAZA 5.0)

Genes assigned to this bin (5):
LOC7458289, LOC7459812, LOC7463426, LOC7468524, LOC7489877

MapMan bin: Protein homeostasis > ubiquitin-proteasome system > ubiquitin-fold protein conjugation > SUMO conjugation (sumoylation) > ubiquitin-fold protein (SUMO)
Identifier: 19.2.2.2.1
Parent bin: Protein homeostasis > ubiquitin-proteasome system > ubiquitin-fold protein conjugation > SUMO conjugation (sumoylation)
